Coenzyme A biosynthesis in Arthrobacter agilis

Class: Cofactor biosynthesis. Proteins placed by automatic annotation (unreviewed entries).

Sub-pathway: CoA from (R)-pantothenate
Step 1 of 5: pantothenate kinase (EC 2.7.1.33). Genes: coaA (CVO76_08775, A0A2L0UEP2)
  (R)-pantothenate + ATP = (R)-4'-phosphopantothenate + ADP + H(+) [RHEA:16373]
Step 3 of 5: phosphopantothenoylcysteine decarboxylase (EC 4.1.1.36); phosphopantothenate--cysteine ligase (CTP) (EC 6.3.2.5). Genes: coaBC (CVO76_05905, A0A2L0UD97)
  N-[(R)-4-phosphopantothenoyl]-L-cysteine + H(+) = (R)-4'-phosphopantetheine + CO2 [RHEA:16793]
  (R)-4'-phosphopantothenate + L-cysteine + CTP = N-[(R)-4-phosphopantothenoyl]-L-cysteine + CMP + diphosphate + H(+) [RHEA:19397]
Step 4 of 5: pantetheine-phosphate adenylyltransferase (EC 2.7.7.3). Genes: coaD (CVO76_05800, A0A2L0UD80)
  (R)-4'-phosphopantetheine + ATP + H(+) = 3'-dephospho-CoA + diphosphate [RHEA:19801]
Step 5 of 5: dephospho-CoA kinase (EC 2.7.1.24). Genes: coaE (CVO76_05300, A0A2L0UCY5)
  3'-dephospho-CoA + ATP = ADP + CoA + H(+) [RHEA:18245]
